Purine nucleoside salvage in Peptoniphilus duerdenii ATCC BAA-1640

Class: Purine metabolism. Proteins placed by automatic annotation (unreviewed entries).

Member: purine-nucleoside phosphorylase (EC 2.4.2.1). Genes: HMPREF9225_0794 (E0NKV5), punA (HMPREF9225_1508, E0NMW9)
  a purine 2'-deoxy-D-ribonucleoside + phosphate = a purine nucleobase + 2-deoxy-alpha-D-ribose 1-phosphate [RHEA:36431]
